# Protein homeostasis > proteolysis > cysteine-type peptidase activities > C15-class pyrrolidone-carboxylate peptidase

Organism: Eragrostis curvula
Source: MapMan bin assignment (PLAZA 5.0)

Genes assigned to this bin (2):
- EJB05_06470
- EJB05_06479

Identifier: 19.4.1.4
Parent bin: Protein homeostasis > proteolysis > cysteine-type peptidase activities
